L-methionine biosynthesis via salvage pathway in Senegalia massiliensis

Class: Amino-acid biosynthesis. Proteins placed by automatic annotation (unreviewed entries).

Other members. Genes: D3Z33_08550 (A0A845QX95), D3Z33_01890 (A0A845QYZ8)
